Organism: Powellomyces hirtus. Proteins placed by automatic annotation (unreviewed entries).

Sub-pathway: CTP from cytidine
Step 1 of 3: uridine/cytidine kinase (EC 2.7.1.48). Genes: PhCBS80983_g01295 (A0A507EBS0)
  uridine + ATP = UMP + ADP + H(+) [RHEA:16825]
  cytidine + ATP = CMP + ADP + H(+) [RHEA:24674]

Pathway: CTP biosynthesis via salvage pathway (pyrimidine metabolism) in Powellomyces hirtus.
